One subsystem of AGORA2 Arcobacter butzleri ED 1, a genome-scale metabolic model of Arcobacter butzleri ED 1, version 2.01: 9 reactions and 14 genes.

1. Carbamoyl-Phosphate Synthase (Glutamine-Hydrolysing), EC 6.3.5.5
   2 ATP + L-glutamine + H2O + Bicarbonate → 2 ADP + Carbamoyl phosphate + L-glutamate + 2 H+ + phosphate  (cytosol)
   Genes: 944546.4.122_4.peg or 944546.4.1285_1.peg or 944546.4.2070_1.peg

2. aspartate carbamoyltransferase, EC 2.1.3.2
   L-aspartate + Carbamoyl phosphate → N-Carbamoyl-L-aspartate + H+ + phosphate  (cytosol)
   Genes: 944546.4.246_5.peg

3. Dihydroorotase, EC 3.5.2.3
   (S)-dihydroorotate + H2O ⇌ N-Carbamoyl-L-aspartate + H+  (cytosol)
   Genes: 944546.4.186_6.peg

4. CTP Synthase (Glutamine), EC 6.3.4.2
   ATP + L-glutamine + H2O + UTP → ADP + CTP + L-glutamate + 2 H+ + phosphate  (cytosol)
   Genes: 944546.4.2077_19.peg

5. dihydoorotic acid dehydrogenase (quinone8), EC 1.3.5.2
   (S)-dihydroorotate + Ubiquinone-8 → Orotate + Ubiquinol-8  (cytosol)
   Genes: 944546.4.833_7.peg

6. Orotidine-5-phosphate pyrophosphate phosphoribosyltransferase, EC 2.4.2.10
   Orotate + 5-Phospho-alpha-D-ribose 1-diphosphate → Orotidine 5-phosphate + Diphosphate  (cytosol)
   Genes: 944546.4.2094_13.peg

7. Orotidine-5-Phosphate Decarboxylase, EC 4.1.1.23
   H+ + Orotidine 5-phosphate → CO2 + UMP  (cytosol)
   Genes: 944546.4.1689_14.peg

8. dihydroorotic acid (menaquinone-8), EC 1.3.5.2
   (S)-dihydroorotate + Menaquinone 8 → Menaquinol 8 + Orotate  (cytosol)
   Genes: 944546.4.833_7.peg

9. yUMP synthetase, EC 4.2.1.70
   alpha-D-Ribose 5-phosphate + uracil ⇌ H2O + Pseudouridine 5-phosphate  (cytosol)
   Genes: (ABED_RS10255 and ABED_RS09720) or (unknown gene and (WP_014468631.1 or ABED_RS04845) and WP_004510091.1 and unknown genes

Subsystem: Pyrimidine synthesis